MapMan bin: Protein modification > phosphorylation > TKL protein kinase superfamily > protein kinase (LRR-IX)
Species: Zoysia japonica ssp. nagirizaki
Database: MapMan bin assignment (PLAZA 5.0)
Identifier: 18.4.1.9
Parent bin: Protein modification > phosphorylation > TKL protein kinase superfamily

Genes assigned to this bin (2):
- Zjn_sc00004.1.g14040.1.sm.mkhc
- Zjn_sc00023.1.g06990.1.sm.mkhc
